Organism: Arcanobacterium haemolyticum DSM 20595. Proteins placed by automatic annotation (unreviewed entries).

Member: D-alanine--D-alanine ligase (EC 6.3.2.4). Genes: ddl (Arch_1092, D7BPF7)
  2 D-alanine + ATP = D-alanyl-D-alanine + ADP + phosphate + H(+) [RHEA:11224]
Member: UDP-N-acetylmuramate dehydrogenase (EC 1.3.1.98). Genes: murB (Arch_1411, D7BKD3)
  UDP-N-acetyl-alpha-D-muramate + NADP(+) = UDP-N-acetyl-3-O-(1-carboxyvinyl)-alpha-D-glucosamine + NADPH + H(+) [RHEA:12248]
Member: glutamate racemase (EC 5.1.1.3). Genes: murI (Arch_1113, D7BPH7)
  L-glutamate = D-glutamate [RHEA:12813]
Member: UDP-N-acetylmuramoyl-L-alanine--D-glutamate ligase (EC 6.3.2.9). Genes: murD (Arch_0672, D7BNA7)
  UDP-N-acetyl-alpha-D-muramoyl-L-alanine + D-glutamate + ATP = UDP-N-acetyl-alpha-D-muramoyl-L-alanyl-D-glutamate + ADP + phosphate + H(+) [RHEA:16429]
Member: UDP-N-acetylglucosamine 1-carboxyvinyltransferase (EC 2.5.1.7). Genes: murA (Arch_1094, D7BPF9)
  phosphoenolpyruvate + UDP-N-acetyl-alpha-D-glucosamine = UDP-N-acetyl-3-O-(1-carboxyvinyl)-alpha-D-glucosamine + phosphate [RHEA:18681]
Member: UDP-N-acetylmuramate--L-alanine ligase (EC 6.3.2.8). Genes: murC (Arch_0675, D7BNB0)
  UDP-N-acetyl-alpha-D-muramate + L-alanine + ATP = UDP-N-acetyl-alpha-D-muramoyl-L-alanine + ADP + phosphate + H(+) [RHEA:23372]
Member: UDP-N-acetylmuramoyl-tripeptide--D-alanyl-D-alanine ligase (EC 6.3.2.10). Genes: murF (Arch_0670, D7BNA5)
  D-alanyl-D-alanine + UDP-N-acetyl-alpha-D-muramoyl-L-alanyl-gamma-D-glutamyl-meso-2,6-diaminopimelate + ATP = UDP-N-acetyl-alpha-D-muramoyl-L-alanyl-gamma-D-glutamyl-meso-2,6-diaminopimeloyl-D-alanyl-D-alanine + ADP + phosphate + H(+) [RHEA:28374]
Member: phospho-N-acetylmuramoyl-pentapeptide-transferase (EC 2.7.8.13). Genes: mraY (Arch_0671, D7BNA6)
  UDP-N-acetyl-alpha-D-muramoyl-L-alanyl-gamma-D-glutamyl-meso-2,6-diaminopimeloyl-D-alanyl-D-alanine + di-trans,octa-cis-undecaprenyl phosphate = di-trans,octa-cis-undecaprenyl diphospho-N-acetyl-alpha-D-muramoyl-L-alanyl-D-glutamyl-meso-2,6-diaminopimeloyl-D-alanyl-D-alanine + UMP [RHEA:28386]
Member: undecaprenyldiphospho-muramoylpentapeptide beta-N-acetylglucosaminyltransferase (EC 2.4.1.227). Genes: murG (Arch_0674, D7BNA9)
  di-trans,octa-cis-undecaprenyl diphospho-N-acetyl-alpha-D-muramoyl-L-alanyl-D-glutamyl-meso-2,6-diaminopimeloyl-D-alanyl-D-alanine + UDP-N-acetyl-alpha-D-glucosamine = di-trans,octa-cis-undecaprenyl diphospho-[N-acetyl-alpha-D-glucosaminyl-(1->4)]-N-acetyl-alpha-D-muramoyl-L-alanyl-D-glutamyl-meso-2,6-diaminopimeloyl-D-alanyl-D-alanine + UDP + H(+) [RHEA:31227]
Member: lipid II isoglutaminyl synthase (glutamine-hydrolyzing) (EC 6.3.5.13); glutaminase (EC 3.5.1.2). Genes: gatD (Arch_1775, D7BLC5)
  beta-D-GlcNAc-(1->4)-Mur2Ac(oyl-L-Ala-gamma-D-Glu-L-Lys-D-Ala-D-Ala)-di-trans,octa-cis-undecaprenyl diphosphate + L-glutamine + ATP + H2O = beta-D-GlcNAc-(1->4)-Mur2Ac(oyl-L-Ala-D-isoglutaminyl-L-Lys-D-Ala-D-Ala)-di-trans,octa-cis-undecaprenyl diphosphate + L-glutamate + ADP + phosphate + H(+) [RHEA:57928]
  L-glutamine + H2O = L-glutamate + NH4(+) [RHEA:15889]
Member: lipid II isoglutaminyl synthase (glutamine-hydrolyzing) (EC 6.3.5.13). Genes: murT (Arch_1774, D7BLC4)
  beta-D-GlcNAc-(1->4)-Mur2Ac(oyl-L-Ala-gamma-D-Glu-L-Lys-D-Ala-D-Ala)-di-trans,octa-cis-undecaprenyl diphosphate + L-glutamine + ATP + H2O = beta-D-GlcNAc-(1->4)-Mur2Ac(oyl-L-Ala-D-isoglutaminyl-L-Lys-D-Ala-D-Ala)-di-trans,octa-cis-undecaprenyl diphosphate + L-glutamate + ADP + phosphate + H(+) [RHEA:57928]
  beta-D-GlcNAc-(1->4)-Mur2Ac(oyl-L-Ala-gamma-D-O-P-Glu-L-Lys-D-Ala-D-Ala)-di-trans,octa-cis-undecaprenyl diphosphate + NH4(+) = beta-D-GlcNAc-(1->4)-Mur2Ac(oyl-L-Ala-D-isoglutaminyl-L-Lys-D-Ala-D-Ala)-di-trans,octa-cis-undecaprenyl diphosphate + phosphate + H(+) [RHEA:57932]
  beta-D-GlcNAc-(1->4)-Mur2Ac(oyl-L-Ala-gamma-D-Glu-L-Lys-D-Ala-D-Ala)-di-trans,octa-cis-undecaprenyl diphosphate + ATP = beta-D-GlcNAc-(1->4)-Mur2Ac(oyl-L-Ala-gamma-D-O-P-Glu-L-Lys-D-Ala-D-Ala)-di-trans,octa-cis-undecaprenyl diphosphate + ADP [RHEA:59488]
Other members. Genes: murE (Arch_0669, D7BNA4), Arch_0838 (D7BNR5)

Pathway: peptidoglycan biosynthesis (cell wall biogenesis) in Arcanobacterium haemolyticum DSM 20595.
